UMP biosynthesis via de novo pathway in Sphingomonas oligophenolica

Class: Pyrimidine metabolism. Proteins placed by automatic annotation (unreviewed entries).

Sub-pathway: (S)-dihydroorotate from bicarbonate
Step 1 of 3: carbamoyl-phosphate synthase (glutamine-hydrolyzing) (EC 6.3.5.5); glutaminase (EC 3.5.1.2). Genes: carA (EAH84_09085, A0A502CJQ2)
  hydrogencarbonate + L-glutamine + 2 ATP + H2O = carbamoyl phosphate + L-glutamate + 2 ADP + phosphate + 2 H(+) [RHEA:18633]
  L-glutamine + H2O = L-glutamate + NH4(+) [RHEA:15889]
Step 1 of 3: carbamoyl-phosphate synthase (glutamine-hydrolyzing) (EC 6.3.5.5); carbamoyl-phosphate synthase (ammonia) (EC 6.3.4.16). Genes: carB (EAH84_09080, A0A502CH73)
  hydrogencarbonate + L-glutamine + 2 ATP + H2O = carbamoyl phosphate + L-glutamate + 2 ADP + phosphate + 2 H(+) [RHEA:18633]
  hydrogencarbonate + NH4(+) + 2 ATP = carbamoyl phosphate + 2 ADP + phosphate + 2 H(+) [RHEA:18029]
Step 2 of 3: aspartate carbamoyltransferase (EC 2.1.3.2). Genes: pyrB (EAH84_07635, A0A502CJ42)
  carbamoyl phosphate + L-aspartate = N-carbamoyl-L-aspartate + phosphate + H(+) [RHEA:20013]
Step 3 of 3: dihydroorotase (EC 3.5.2.3). Genes: pyrC (EAH84_00535, A0A502CR30)
  (S)-dihydroorotate + H2O = N-carbamoyl-L-aspartate + H(+) [RHEA:24296]

Sub-pathway: orotate from (S)-dihydroorotate (quinone route)
Step 1 of 1: dihydroorotate dehydrogenase (quinone) (EC 1.3.5.2). Genes: EAH84_03955 (A0A502CLC6)
  (S)-dihydroorotate + a quinone = orotate + a quinol [RHEA:30187]

Sub-pathway: UMP from orotate
Step 1 of 2: orotate phosphoribosyltransferase (EC 2.4.2.10). Genes: pyrE (EAH84_01330, A0A502CTP8)
  orotidine 5'-phosphate + diphosphate = orotate + 5-phospho-alpha-D-ribose 1-diphosphate [RHEA:10380]
Step 2 of 2: orotidine-5'-phosphate decarboxylase (EC 4.1.1.23). Genes: pyrF (EAH84_13920, A0A502C5K9)
  orotidine 5'-phosphate + H(+) = UMP + CO2 [RHEA:11596]
